Mannan Metabolism in Bacillus hemicellulosilyticus JCM 9152
Subsystem of EMBL GEMs Bacillus hemicellulosilyticus JCM 9152, a genome-scale metabolic model of Bacillus hemicellulosilyticus JCM 9152. It holds 3 reactions and 1 gene.
The model file names no subsystems; reactions are grouped by the subsystem or pathway that their identifiers have in BiGG, VMH, KEGG or MetaCyc, so a group may be only a fragment of its pathway.

1. Mannase (MANA3)
   H2O + Mannotetraose => D-Mannose + Mannotriose (beta-1,4)  (cytosol)
   Genes: WP_081727854.1

2. Mannase (MANA2)
   H2O + Mannotriose (beta-1,4) => D-Mannose + Mannobiose (beta-1,4)  (cytosol)
   Genes: WP_081727854.1

3. Mannase (MANA1)
   H2O + Mannobiose (beta-1,4) => 2 D-Mannose  (cytosol)
   Genes: WP_081727854.1